EMBL GEMs Izhakiella capsodis N6PO6, a genome-scale metabolic model of Izhakiella capsodis N6PO6: subsystems with one or two reactions
The model file names no subsystems; reactions are grouped by the subsystem or pathway that their identifiers have in BiGG, VMH, KEGG or MetaCyc, so a group may be only a fragment of its pathway.

Carbohydrate Metabolism
- (S)-2-Acetolactate + H+ → CO2 + R Acetoin in the cytosol. Acetolactate decarboxylase (EC 4.1.1.5), encoded by WP_092878859.1.

Fatty Acid Degradation
- H+ + Trans-Hex-2-enoyl-CoA + Nicotinamide adenine dinucleotide - reduced → Hexanoyl-CoA (n-C6:0CoA) + Nicotinamide adenine dinucleotide in the cytosol. Acyl-CoA dehydrogenase (hexanoyl-CoA) (EC 1.3.1.44), encoded by WP_092877971.1.

Vitamins and Cofactor Biosynthesis
- Coenzyme A + H2O → 2 H+ + Pantetheine 4'-phosphate + Adenosine 3',5'-bisphosphate in the cytosol. Acyl Carrier Protein Synthase (EC 3.6.1.-), encoded by WP_092878468.1.

Thiamine metabolism
- 5-amino-1-(5-phospho-D-ribosyl)imidazole + 2 H+ → 4-Amino-5-hydroxymethyl-2-methylpyrimidine + Glycolaldehyde + Phosphate in the cytosol. 4 amino 5 hydroxymethyl 2 methylpyrimidine synthetase, no gene assigned.

1 2 Propanediol Catabolism
- H+ + Nicotinamide adenine dinucleotide - reduced + Propanal ⇌ Nicotinamide adenine dinucleotide + 1-Propanol in the cytosol. Alcohol dehydrogenase Propanal (EC 1.1.1.202), encoded by WP_092878977.1.
- Coenzyme A + Nicotinamide adenine dinucleotide + Propanal ⇌ H+ + Nicotinamide adenine dinucleotide - reduced + Propanoyl-CoA in the cytosol. Methylmalonate-semialdehyde dehydrogenase (propanol) (EC 1.2.1.87), no gene assigned.

Redox Metabolism
- Formaldehyde + H2O + Nicotinamide adenine dinucleotide → Formate + 2 H+ + Nicotinamide adenine dinucleotide - reduced in the cytosol. Aldehyde dehydrogenase  formaldehyde  NAD (EC 1.2.1.46), encoded by WP_092876604.1.

Purine metabolism
- Allantoin [extracellular space] + H+ [extracellular space] ⇌ Allantoin [cytosol] + H+ [cytosol]. Allantoin transport in via proton symport, encoded by WP_092875568.1.
- Guanosine + H2O → Guanine + D-Ribose in the cytosol. Gnnuc (EC 3.2.2.8), encoded by WP_092876578.1.

beta-Alanine metabolism
- Beta-Alanine + Pyruvate ⇌ L-Alanine + Malonate semialdehyde in the cytosol. B alanine pyruvate aminotransferase (EC 2.6.1.18), no gene assigned.

ATP-driven transport
- ATP [cytosol] + H2O [cytosol] + L-Arginine [extracellular space] → ADP [cytosol] + L-Arginine [cytosol] + H+ [cytosol] + Phosphate [cytosol]. L-arginine transport via ABC system (EC 3.6.3.21), encoded by WP_092877409.1 and WP_092877411.1 and WP_092877413.1 and WP_092877415.1.
- ATP [cytosol] + H2O [cytosol] + L-Lysine [extracellular space] → ADP [cytosol] + H+ [cytosol] + L-Lysine [cytosol] + Phosphate [cytosol]. L-lysine transport via ABC system (EC 3.6.3.21), encoded by WP_092877409.1 and WP_092877411.1 and WP_092877413.1 and WP_092877415.1.

Glycine, serine and threonine metabolism
- Betaine aldehyde + H2O + Nicotinamide adenine dinucleotide → Glycine betaine + 2 H+ + Nicotinamide adenine dinucleotide - reduced in the cytosol. Betaine-aldehyde dehydrogenase (EC 1.2.1.8), encoded by WP_092876705.1.

Alternate Carbon and Nitrogen source, Amines and Polyamines Metabolism
- Betaine aldehyde + H2O + Nicotinamide adenine dinucleotide phosphate → Glycine betaine + 2 H+ + Nicotinamide adenine dinucleotide phosphate - reduced in the cytosol. Betaine-aldehyde dehydrogenase (EC 1.2.1.8), encoded by WP_092876705.1.

Other Amino Acid Metabolism
- Choline + Nicotinamide adenine dinucleotide → Betaine aldehyde + H+ + Nicotinamide adenine dinucleotide - reduced in the cytosol. Choline dehydrogenase (EC 1.1.1.1), encoded by WP_092873633.1 or WP_092876707.1 or WP_092878391.1.

Other function
- Choline + Flavin adenine dinucleotide oxidized → Betaine aldehyde + Flavin adenine dinucleotide reduced in the cytosol. Choline dehydrogenase  FAD dependent (EC 1.1.99.1), encoded by WP_092878977.1.

Nucleotides
- CMP + CTP ⇌ 2 CDP in the cytosol. Adenylate kinase, encoded by WP_092877780.1.
- CTP + DCMP ⇌ CDP + DCDP in the cytosol. Adenylate kinase, encoded by WP_092877780.1.

Aromatic Compounds Degradation, B Ketoadipate pathway
- 3-Dehydroshikimate → H2O + 3,4-Dihydroxybenzoate in the cytosol. Dehydroshikimate dehydratase (EC 4.2.1.118), encoded by WP_092879857.1.

Methane metabolism
- Formate + Nicotinamide adenine dinucleotide → CO2 + Nicotinamide adenine dinucleotide - reduced in the cytosol. Formate dehydrogenase (EC 1.2.1.2), encoded by WP_092874723.1 and WP_092879431.1.

Wood Ljungadhl Pathway
- CO2 + H+ + Ferredoxin (reduced form 4:2) → Formate + Ferredoxin (oxidized form 4:2) in the cytosol. Formate Dehydrogenase(Ferredoxin dependent), encoded by WP_092878801.1.

Phosphate and sulfur
- Methanesulfonate + O2 + Flavin mononucleotide reduced → Formaldehyde + FMN + H+ + H2O + Sulfite in the cytosol. FmnRD dependent monooxygenase  methanesulfonate, no gene assigned.
- 4 H+ + 3 Nicotinamide adenine dinucleotide phosphate - reduced + Sulfite → 3 H2O + Hydrogen sulfide + 3 Nicotinamide adenine dinucleotide phosphate in the cytosol. Sulfite reductase  NADPH2 (EC 1.8.1.2), encoded by WP_092875819.1.

Iron uptake and metabolism
- 2 Flavodoxin semi oxidized + Nicotinamide adenine dinucleotide phosphate - reduced → 2 Flavodoxin reduced + H+ + Nicotinamide adenine dinucleotide phosphate in the cytosol. Flavodoxin reductase (NADPH), encoded by (WP_092873546.1 and WP_092879189.1) or (WP_092875671.1 and WP_092879189.1).

Membrane bioenergetics
- FMN + H+ + Nicotinamide adenine dinucleotide phosphate - reduced → Nicotinamide adenine dinucleotide phosphate + Flavin mononucleotide reduced in the cytosol. FMN reductase  NADPH dependent, encoded by WP_092873866.1.

Glyoxylate and dicarboxylate metabolism
- Glycolate + O2 → Glyoxylate + Hydrogen peroxide in the cytosol. Glycolate oxidase (EC 1.1.3.15), encoded by WP_092874573.1.

Calvin cycle/Pentose phosphate pathway
- (R)-S-Lactoylglutathione ⇌ Reduced glutathione + Methylglyoxal in the cytosol. Glyoxalase I; Ni-dependent (EC 4.4.1.5), encoded by WP_092878600.1.

Glutathione metabolism
- 2 Reduced glutathione + Hydrogen peroxide → Oxidized glutathione + 2 H2O in the cytosol. Glutathione peridoxase (EC 1.11.1.9), encoded by WP_092874555.1.
- Reduced glutathione + H2O → Cys-Gly + L-Glutamate in the cytosol. Glutathione hydralase (periplasmic) (EC 3.4.19, 3.4.19.13), no gene assigned.

Tyrosine metabolism
- 2-Hydroxyhepta-2-4-dienedioate ⇌ 2-Oxohept-3-ene-1,7-dioate in the cytosol. 2-hydroxyhepta-2,4-diene-1,7-dioate isomerase, encoded by WP_092878446.1.
- H2O + 2-Oxohept-3-ene-1,7-dioate → 2,4-Dihydroxyhept-2-enedioate in the cytosol. 2-oxo-hept-3-ene-1,7-dioate hydratase (EC 4.2.1.-), no gene assigned.

Central Metabolism
- Myo-Inositol + Nicotinamide adenine dinucleotide → H+ + Nicotinamide adenine dinucleotide - reduced + 2-Inosose in the cytosol. Inositol 2-dehydrogenase (EC 1.1.1.18), encoded by WP_092874154.1 or WP_092878131.1.

Nucleotide Metabolism
- H+ + H2O + 5-Methylcytosine ⇌ Ammonium + Thymine in the cytosol. 5-Methylcytosine aminohydrolase (EC 3.5.4.1), encoded by WP_092875952.1.

Polyprenyl Metabolism
- 2-C-methyl-D-erythritol 2,4-cyclodiphosphate + H+ → 1-hydroxy-2-methyl-2-(E)-butenyl 4-diphosphate + H2O in the cytosol. 2C-methyl-D-erythritol 2,4 cyclodiphosphate dehydratase, encoded by WP_092876002.1.

Inositol phosphate metabolism
- D-Glucose 6-phosphate → 1D-myo-Inositol 1-phosphate in the cytosol. Myo Inositol 1 phosphate synthase (EC 5.5.1.4), no gene assigned.

Inositol Metabolism
- Coenzyme A + Malonate semialdehyde + Nicotinamide adenine dinucleotide → Acetyl-CoA + CO2 + Nicotinamide adenine dinucleotide - reduced in the cytosol. Methylmalonate-semialdehyde dehydrogenase (malonic semialdehyde) (EC 1.2.1.27), encoded by WP_092878121.1.

Oxidoreduction of electron transfer metabolites
- 4.5 H+ [cytosol] + Nicotinamide adenine dinucleotide - reduced [cytosol] + Ubiquinone-8 [cytosol] → Nicotinamide adenine dinucleotide [cytosol] + Ubiquinol-8 [cytosol] + 3.5 H+ [extracellular space]. NADH dehydrogenase (ubiquinone-8 & 3.5 protons) (EC 1.6.5.3), encoded by WP_092877437.1 and WP_092877439.1 and WP_092877441.1 and WP_092877443.1 and WP_092877445.1 and WP_092877447.1 and WP_092877449.1 and WP_092877451.1 and WP_092877453.1 and WP_092877455.1 and WP_092877457.1 and WP_092877643.1 and WP_092877645.1.
- H+ + Nicotinamide adenine dinucleotide phosphate - reduced + Succinyl-CoA ⇌ Coenzyme A + Nicotinamide adenine dinucleotide phosphate + Succinic semialdehyde in the cytosol. Succinyl-coA reductase (NADPH) (EC 1.2.1.76), encoded by WP_092877174.1.

Other
- H+ + Ammonia ⇌ Ammonium in the cytosol. Ammomnium proton dissociation, spontaneous (no gene).

Biomass and maintenance functions
- ATP + H2O → ADP + H+ + Phosphate in the cytosol. Nucleoside-triphosphatase (ATP) (EC 3.6.4.9), encoded by WP_092875275.1 or WP_092875988.1 or WP_092876501.1 or WP_092877089.1.
- ATP + H2O → ADP + H+ + Phosphate in the cytosol. ATP maintenance requirement (EC 3.6.1.15, 3.6.1.3, 3.6.1.5), spontaneous (no gene).

Nitrite metabolism
- Nitrate + Reduced thioredoxin → H2O + Nitrite + Oxidized thioredoxin in the cytosol. NTRARz, encoded by WP_092877908.1.

ORN transport
- ATP [cytosol] + H2O [cytosol] + Ornithine [extracellular space] → ADP [cytosol] + H+ [cytosol] + Ornithine [cytosol] + Phosphate [cytosol]. Ornithine transport via ABC system (EC 3.6.3.21), encoded by WP_092877409.1 and WP_092877411.1 and WP_092877413.1 and WP_092877415.1.

Amino Acid Metabolism
- N2-Acetyl-L-ornithine + L-Glutamate ⇌ N-Acetyl-L-glutamate + Ornithine in the cytosol. Ornithine transacetylase (EC 2.3.1.35), encoded by WP_092873793.1.

Respiration
- ATP + Diphosphate → ADP + Inorganic triphosphate in the cytosol. Polyphosphate kinase, encoded by WP_092876024.1.
- ATP + Phosphate → ADP + Diphosphate in the cytosol. Polyphosphate kinase, encoded by WP_092876024.1.

Vitamin B6 metabolism
- O2 + Pyridoxine → Hydrogen peroxide + Pyridoxal in the cytosol. Pyridoxine oxidase (EC 1.4.3.5), encoded by WP_092875277.1.

Alternate Carbon source
- H2O + Raffinose → D-Fructose + Melibiose in the periplasm. Raffinose hydrolase (EC 3.2.1.26), no gene assigned.

Fructose and mannose metabolism
- H+ [extracellular space] + L-Rhamnose [extracellular space] → H+ [cytosol] + L-Rhamnose [cytosol]. L-rhamnose transport via proton symport, encoded by WP_092876473.1.

Cofactor and Prosthetic Group Metabolism
- Hydrogen peroxide + Reduced thioredoxin → 2 H2O + Oxidized thioredoxin in the cytosol. Hydrogen peroxide reductase (thioredoxin) (EC 1.11.1.16), encoded by WP_092874555.1 or (WP_092875116.1 and WP_092876042.1) or (WP_092876042.1 and WP_092878731.1).

Glycine, serine, alanine, and threonine metabolism
- L-Allo-threonine → Acetaldehyde + Glycine in the cytosol. L-allo-Threonine Aldolase (EC 4.1.2.5), encoded by WP_092873890.1 or WP_092875968.1.
- L-Threonine → Acetaldehyde + Glycine in the cytosol. Threonine aldolase (EC 4.1.2.5), encoded by WP_092873890.1 or WP_092875968.1.

Nucleotide interconversion
- DUMP + Reduced FMN + 5,10-Methylenetetrahydrofolate → DTMP + FMN + 5,6,7,8-Tetrahydrofolate in the cytosol. TMDSf (EC 2.1.1.45), no gene assigned.

Amino acids and related molecules
- L-Cysteine + H2O → H+ + Hydrogen sulfide + Ammonium + Pyruvate in the cytosol. Tryptophanase  L cysteine (EC 4.4.1.1, 4.4.1.28, 4.4.1.8), encoded by WP_092877730.1.

Tryptophan metabolism
- 2-Oxoglutarate + L-Tryptophan ⇌ L-Glutamate + Indolepyruvate in the cytosol. Tryptophan transaminase (EC 2.6.1.27), encoded by WP_092873842.1 or WP_092876625.1.